Inhibition of voltage gated Ca2+ channels via Gbeta/gamma subunits

Organism: Caenorhabditis elegans
Source: Reactome R-CEL-997272

Inferred computationally, by protein orthology, from the curated human pathway; names of forms and residue numbers follow that pathway's proteins.

Parent pathway: Activation of GABAB receptors

Evidence (PubMed): 20655490, 20655481

Steps in order:

Step 1: Association of GABA B receptor with G protein beta-gamma subunits
Inputs: G-protein beta-gamma complex + GABBR1:GABBR2:GABA
Outputs: GABA B receptor G-protein beta-gamma complex
Takes place in: plasma membrane
Catalyst: GABBR1:GABBR2:GABA, G protein-coupled GABA receptor activity
Where:
  G-protein beta-gamma complex = complex of G-protein gamma subunit, GNB
  G-protein gamma subunit = any of gpc-1, gpc-2
  GNB = any of gpb-1, gpb-2
  GABBR1:GABBR2:GABA = complex of GABBR1:GABBR2, GABA
  GABBR1:GABBR2 = complex of gbb-2, gbb-1
  GABA = gamma-aminobutyric acid zwitterion
  GABA B receptor G-protein beta-gamma complex = complex of G-protein beta-gamma complex, GABBR1:GABBR2:GABA
Evidence (PubMed): 20453851
Follows, from another pathway: GABAB heterodimeric receptor binds GABA (in GABA B receptor activation)
Next: step 2

Step 2: Binding of Gbeta/gamma to GIRK/Kir3 channels
Inputs: GABA B receptor G-protein beta-gamma complex + Kir heterotetramers
Outputs: GABA B receptor G-protein beta-gamma and Kir3 channel complex
Takes place in: plasma membrane
Catalyst: GABBR1:GABBR2:GABA, G protein-coupled GABA receptor activity
Where:
  Kir heterotetramers = any of Kir2.1:Kirx.x heterotetramer, Kir3 heterotetramer, Kir4.1:Kir5.1 heterotetramer, Kir4.2:Kir5.1 heterotetramer
  Kir2.1:Kirx.x heterotetramer = complex of 2 Kirx.x that interacts with Kir2.1, 2 Homologues of KCNJ2
  Kirx.x that interacts with Kir2.1 = any of Homologues of KCNJ10, irk-2, Homologues of KCNJ4, Homologues of KCNJ16
  Homologues of KCNJ10 = any of irk-3, irk-2, irk-1
  Homologues of KCNJ4 = any of irk-3, irk-2, irk-1
  Homologues of KCNJ16 = any of irk-3, irk-2, irk-1
  Homologues of KCNJ2 = any of irk-3, irk-2, irk-1
  Kir3 heterotetramer = complex of 4 Kir3.x channels
  Kir3.x channels = any of Homologues of KCNJ3, Homologues of KCNJ6, Homologues of KCNJ9, Homologues of KCNJ5
  Homologues of KCNJ3 = any of irk-3, irk-2, irk-1
  Homologues of KCNJ6 = any of irk-3, irk-2, irk-1
  Homologues of KCNJ9 = any of irk-3, irk-2, irk-1
  Homologues of KCNJ5 = any of irk-3, irk-2, irk-1
  Kir4.1:Kir5.1 heterotetramer = complex of 2 Homologues of KCNJ10, 2 Homologues of KCNJ16
  Kir4.2:Kir5.1 heterotetramer = complex of 2 Homologues of KCNJ16, 2 Homologues of KCNJ15
  Homologues of KCNJ15 = any of irk-3, irk-2, irk-1
  GABA B receptor G-protein beta-gamma and Kir3 channel complex = complex of GABA B receptor G-protein beta-gamma complex, Kir heterotetramers
Evidence (PubMed): 20655490
Follows, from another pathway: GABAB heterodimeric receptor binds GABA (in GABA B receptor activation)
Next: step 3

Step 3: Activation of GIRK/Kir3 Channels
Inputs: K+ [cytosol]
Outputs: K+ [extracellular region]
Catalyst: GABA B receptor G-protein beta-gamma and Kir3 channel complex [plasma membrane], G-protein activated inward rectifier potassium channel activity (active unit: Kir heterotetramers)
Evidence (PubMed): 17185339

Participating genes (9): gbb-1, gbb-2, gpb-1, gpb-2, gpc-1, gpc-2, irk-1, irk-2, irk-3